candidate division WWE3 bacterium RAAC2_WWE3_1

Carbohydrate-active enzymes of this genome, by CAZy family (locus or protein name [GenBank protein]).
Taxonomy ID: 1394710
Lineage: cellular organisms; Bacteria; Bacteria incertae sedis; Bacteria candidate phyla; candidate division WWE3
Glycoside Hydrolases (GH) in 4 proteins; GlycosylTransferases (GT) in 30 proteins; Carbohydrate Esterases (CE) in 1 proteins; Carbohydrate-Binding Modules (CBM) in 2 proteins

GH1
  P147_WWE3C00001G0361 [AHB40292.1]
GH18
  P147_WWE3C00001G0176 [AHB40122.1]
GH57
  P147_WWE3C00001G0576 [AHB40496.1]
  P147_WWE3C00001G0577 [AHB40497.1]
GT2
  P147_WWE3C00001G0083 [AHB40030.1]
  P147_WWE3C00001G0084 [AHB40031.1]
  P147_WWE3C00001G0097 [AHB40044.1]
  P147_WWE3C00001G0098 [AHB40045.1]
  P147_WWE3C00001G0128 [AHB40075.1]
  P147_WWE3C00001G0664 [AHB40575.1]
  P147_WWE3C00001G0837 [AHB40739.1]
  P147_WWE3C00001G0090 [AHB40037.1]
  P147_WWE3C00001G0108 [AHB40055.1]
GT4
  P147_WWE3C00001G0086 [AHB40033.1]
  P147_WWE3C00001G0087 [AHB40034.1]
  P147_WWE3C00001G0088 [AHB40035.1]
  P147_WWE3C00001G0112 [AHB40059.1]
  P147_WWE3C00001G0119 [AHB40066.1]
  P147_WWE3C00001G0121 [AHB40068.1]
  P147_WWE3C00001G0129 [AHB40076.1]
  P147_WWE3C00001G0131 [AHB40078.1]
  P147_WWE3C00001G0394 [AHB40322.1]
  P147_WWE3C00001G0637 [AHB40548.1]
  P147_WWE3C00001G0110 [AHB40057.1]
  P147_WWE3C00001G0120 [AHB40067.1]
  P147_WWE3C00001G0130 [AHB40077.1]
GT5
  P147_WWE3C00001G0575 (GlgA) [AHB40495.1]
  P147_WWE3C00001G0578 [AHB40498.1]
GT26
  P147_WWE3C00001G0580 [AHB40500.1]
GT28
  P147_WWE3C00001G0162 [AHB40109.1]
GT51
  P147_WWE3C00001G0153 [AHB40100.1]
  P147_WWE3C00001G0441 [AHB40366.1]
GT83
  P147_WWE3C00001G0122 [AHB40069.1]
GT119
  P147_WWE3C00001G0161 [AHB40108.1]
CE14
  P147_WWE3C00001G0301 [AHB40235.1]
CBM50
  P147_WWE3C00001G0200 [AHB40144.1]
CBM50+CBM50
  P147_WWE3C00001G0605 [AHB40521.1]